One subsystem of Planktothrix_mougeotii_NIVA-CYA_405_net_KBase_model (jackmeersman/ComputationalBiologyResearch), a genome-scale metabolic model of Planktothrix mougeotii: 8 reactions and 7 genes.
The model file names no subsystems; reactions are grouped by the subsystem or pathway that their identifiers have in BiGG, VMH, KEGG or MetaCyc, so a group may be only a fragment of its pathway.

1. LL-2,6-Diaminoheptanedioate 2-epimerase, EC 5.1.1.7
   LL-2,6-Diaminopimelate ⇌ meso-2,6-Diaminopimelate  (cytosol_0)
   Genes: kb|g.215939.CDS.1122

2. UDP N acetylmuramoyl L alanyl D glutamate L meso 2 6 diaminoheptanedioate gamma ligase ADP forming, EC 6.3.2.13
   ATP + meso-2,6-Diaminopimelate + UDP-N-acetylmuramoyl-L-alanyl-D-glutamate → ADP + Phosphate + H+ + UDP-N-acetylmuramoyl-L-alanyl-D-gamma-glutamyl-meso-2-6-diaminopimelate  (cytosol_0)
   Genes: kb|g.215939.CDS.4992

3. UDP N acetylmuramoyl L alanyl D glutamyl meso 2 6 diaminoheptanedioate D alanyl D alanine ligaseADP forming, EC 6.3.2.10, 6.3.2.15
   ATP + Ala-Ala + UDP-N-acetylmuramoyl-L-alanyl-D-gamma-glutamyl-meso-2-6-diaminopimelate → ADP + Phosphate + H+ + UDP-N-acetylmuramoyl-L-alanyl-D-glutamyl-6-carboxy-L-lysyl-D-alanyl- D-alanine  (cytosol_0)
   Genes: kb|g.215939.CDS.2678

4. meso 2 6 diaminoheptanedioate carboxy lyase L lysine forming, EC 4.1.1.20
   H+ + meso-2,6-Diaminopimelate → CO2 + L-Lysine  (cytosol_0)
   Genes: kb|g.215939.CDS.4294

5. rxn03012, EC 3.5.99.-
   L-2-Amino-6-oxopimelate → H2O + H+ + tetrahydrodipicolinate  (cytosol_0)
   Genes: unknown gene

6. LL-2,6-diaminoheptanedioate:2-oxoglutarate aminotransferase, EC 2.6.1.83
   2-Oxoglutarate + LL-2,6-Diaminopimelate ⇌ H2O + L-Glutamate + H+ + tetrahydrodipicolinate  (cytosol_0)
   Genes: kb|g.215939.CDS.404 or kb|g.215939.CDS.646

7. 2,3,4,5-Tetrahydrodipicolinate:NAD+ oxidoreductase, EC 1.3.1.26
   NAD + tetrahydrodipicolinate ⇌ NADH + H+ + Dihydrodipicolinate  (cytosol_0)
   Genes: kb|g.215939.CDS.4775

8. 2,3,4,5-Tetrahydrodipicolinate:NADP+ oxidoreductase, EC 1.3.1.26
   NADP + tetrahydrodipicolinate ⇌ NADPH + H+ + Dihydrodipicolinate  (cytosol_0)
   Genes: kb|g.215939.CDS.4775

Subsystem: Lysine biosynthesis